Pathway: Virion - Herpesvirus - Eleginops maclovinus (Patagonian blennie)
KEGG pathway emac03266
Organism: Eleginops maclovinus (Patagonian blennie) (Eukaryotes > Animals > Fishes > other Teleostei)
Genes are placed on KEGG's reference pathway by orthology. The organism may not use every step.
Class: Genetic Information Processing > Information processing in viruses

Genes
  ide (134858871): insulin-degrading enzyme isoform X1 [K01408; EC 3.4.24.56]
  134872244: tumor necrosis factor receptor superfamily member 14 [K05152]
  si:ch211-214p13.3 (134867306): poliovirus receptor-related protein 1 [K06081]
  134872534: poliovirus receptor-related protein 1 [K06081]
  nectin1b (134880044): poliovirus receptor-related protein 1 [K06081]
  itga5 (134866616): LOW QUALITY PROTEIN: integrin alpha-5 [K06484]
  134883507: integrin alpha-5-like [K06484]
  134870984: LOW QUALITY PROTEIN: integrin beta-3-like [K06493]
  itgb3a (134878052): integrin beta-3a isoform X1 [K06493]
  si:ch73-22o12.1 (134861260): poliovirus receptor-related protein 2 [K06531]
  igf2r (134876840): cation-independent mannose-6-phosphate receptor [K06564]
